Nitrogen metabolism - Campylobacter curvus
KEGG pathway ccv00910
Organism: Campylobacter curvus (Prokaryotes > Bacteria > Campylobacterota > Campylobacter)
Projected from a reference pathway through KEGG orthologs, so not all of it need apply to this organism.
Class: Metabolism > Energy metabolism

The biological process of the nitrogen cycle is a complex interplay among different microorganisms catalyzing different reactions, where nitrogen is found in various oxidation states ranging from +5 in nitrate to -3 in ammonia. The core nitrogen cycle involves four reduction pathways and two oxidation pathways. Nitrogen fixation is the process of reducing atmospheric molecular nitrogen to ammonia, a biologically useful reduced form incorporated into amino acids and other vital compounds. The ability of fixing atmospheric nitrogen by the nitrogenase enzyme complex is present in restricted prokaryotes (diazotrophs). The other reduction pathways are assimilatory nitrate reduction and dissimilatory nitrate reduction both for conversion to ammonia, and denitrification. Denitrification is a respiration in which nitrate or nitrite is reduced as a terminal electron acceptor under low oxygen or anoxic conditions, producing gaseous nitrogen compounds (N2, NO and N2O) to the atmosphere. The two oxidation pathways are nitrification and anaerobic ammonium oxidation (anammox). Nitrification is the oxidation of ammonia (NH3) with oxygen into nitrite followed by the oxidation of nitrite into nitrate. The first step is performed by ammonia-oxidizing microorganisms (e.g., Nitrosomonas and Nitrosococcus) and the second step by nitrite-oxidizing microorganisms (e.g., Nitrobacter). Anammox is a biochemical process of oxidizing ammonium (NH4+) into dinitrogen gas (N2) using nitrite as an electron acceptor. It occurs in the anammoxosome, a membrane bound compartment inside the cytoplasm, of anammox bacteria (e.g., Planctomycetes).

## Denitrification, nitrate => nitrogen (module M00529, partly present)
1. Nitrate <=> Nitrite. Nitrite + Acceptor + H2O <=> Nitrate + Reduced acceptor (R00798, EC 1.7.99.-). Catalysed by nitrate reductase (cytochrome): napA (CCV52592_1928); nitrate reductase (cytochrome), electron transfer subunit: napB (CCV52592_1931).
- Alternative to step 1: Nitrate => Nitrite. 2 Ferrocytochrome + Nitrate <=> 2 Ferricytochrome + Nitrite + H2O (R03071, EC 1.9.6.1). Catalysed by nitrate reductase (cytochrome): napA.
2. Nitrite => Nitric oxide. Reaction R00783 or R00785. No gene is listed for this step.
3. Nitric oxide => Nitrous oxide. 2 Nitric oxide + 2 Ferrocytochrome c + 2 H+ <=> Nitrous oxide + 2 Ferricytochrome c + H2O (R00294, EC 1.7.2.5). Catalysed by nitric oxide reductase subunit B: norZ (CCV52592_1608).
4. Nitrous oxide => Nitrogen. Nitrogen + 2 Ferricytochrome c + H2O <=> Nitrous oxide + 2 Ferrocytochrome c + 2 H+ (R02804, EC 1.7.2.4). Catalysed by nitrous-oxide reductase: nosZ (CCV52592_0010).

## Further reactions
- Hydroxylamine => Nitrite. Hydroxylamine + H2O + 4 Ferricytochrome c <=> Nitrite + 4 Ferrocytochrome c + 5 H+ (R10164, EC 1.7.2.6). Catalysed by hydroxylamine dehydrogenase: CCV52592_0434.
- Ammonia => L-Glutamine. ATP + L-Glutamate + Ammonia <=> ADP + Orthophosphate + L-Glutamine (R00253, EC 6.3.1.2). Catalysed by glutamine synthetase: glnA (CCV52592_0276).
- L-Glutamate <=> Ammonia. L-Glutamate + NADP+ + H2O <=> 2-Oxoglutarate + Ammonia + NADPH + H+ (R00248, EC 1.4.1.4). Catalysed by glutamate dehydrogenase (NADP+): gdhA (CCV52592_0886).
- CO2 => HCO3-. HCO3- + H+ <=> CO2 + H2O (R10092, EC 4.2.1.1). Catalysed by carbonic anhydrase: canB (CCV52592_2116).
- Hydroxylamine => Ammonia. Ammonia + NAD+ + H2O <=> Hydroxylamine + NADH + H+ (R00143, EC 1.7.99.1). Catalysed by hydroxylamine reductase: CCV52592_0447.
- 2-Nitropropane => Nitrite. Ethylnitronate + Oxygen + Reduced FMN <=> Acetaldehyde + Nitrite + FMN + H2O (R00025, EC 1.13.12.16). Catalysed by nitronate monooxygenase: npd (CCV52592_0485).
- Nitrile => Ammonia. Nitrile + 2 H2O <=> Carboxylate + Ammonia (R00540, EC 3.5.5.1). Catalysed by nitrilase: CCV52592_0982.
